A KEGG organism pathway
Organism: Algibacter luteus (Prokaryotes > Bacteria > Bacteroidota > Algibacter)
Genes are placed on KEGG's reference pathway by orthology. The organism may not use every step.
Only part of this genome's gene assignments is listed here.

Reactions:
2-Hydroxymuconate semialdehyde => 2-Hydroxymuconate. 2-Hydroxymuconate semialdehyde + NAD+ + H2O <=> 2-Hydroxymuconate + NADH + H+ (R02762, EC 1.2.1.85). Catalysed by aminomuconate-semialdehyde/2-hydroxymuconate-6-semialdehyde dehydrogenase: O5O44_13190.
3-Oxoadipyl-CoA => Succinyl-CoA + Acetyl-CoA. Succinyl-CoA + Acetyl-CoA <=> CoA + 3-Oxoadipyl-CoA (R00829, EC 2.3.1.16). Catalysed by acetyl-CoA acyltransferase: O5O44_05560.
3,4-Dihydroxybenzoate => 3-Carboxy-cis,cis-muconate. 3,4-Dihydroxybenzoate + Oxygen <=> 3-Carboxy-cis,cis-muconate (R01631, EC 1.13.11.3). Catalysed by protocatechuate 3,4-dioxygenase, beta subunit: O5O44_05375.
3-Hydroxypimeloyl-CoA => 3-Oxopimeloyl-CoA. 3-Hydroxypimeloyl-CoA + NAD+ <=> 3-Oxopimeloyl-CoA + NADH + H+ (R05305, EC 1.1.1.35). Catalysed by 3-hydroxyacyl-CoA dehydrogenase: O5O44_05565.
3-Oxopimeloyl-CoA => Glutaryl-CoA. 3-Oxopimeloyl-CoA + CoA <=> Glutaryl-CoA + Acetyl-CoA (R05586, EC 2.3.1.16). Catalysed by acetyl-CoA acyltransferase: O5O44_05560.
Glutaryl-CoA => Crotonoyl-CoA. Glutaryl-CoA + Electron-transferring flavoprotein <=> Crotonoyl-CoA + Reduced electron-transferring flavoprotein + CO2 (R02488, EC 1.3.8.6). Catalysed by glutaryl-CoA dehydrogenase: O5O44_03205.
(S)-3-Hydroxybutanoyl-CoA => Acetoacetyl-CoA. (S)-3-Hydroxybutanoyl-CoA + NADP+ <=> Acetoacetyl-CoA + NADPH + H+ (R01976, EC 1.1.1.157). Catalysed by 3-hydroxybutyryl-CoA dehydrogenase: O5O44_08025.
Acetoacetyl-CoA => Acetyl-CoA. 2 Acetyl-CoA <=> CoA + Acetoacetyl-CoA (R00238, EC 2.3.1.16, 2.3.1.9). Catalysed by acetyl-CoA C-acetyltransferase: O5O44_11260; acetyl-CoA acyltransferase: O5O44_05560.

This pathway is Benzoate degradation - Algibacter luteus.
KEGG pathway alut00362
Class: Metabolism > Xenobiotics biodegradation and metabolism
